beta-Lactam resistance - Pseudomonas umsongensis
KEGG pathway pum01501
Organism: Pseudomonas umsongensis (Prokaryotes > Bacteria > other Gammaproteobacteria > Pseudomonas)
Derived from the reference map by orthology, which does not show that the pathway is active here.
Only part of this genome's gene assignments is listed here.
Class: Human Diseases > Drug resistance: antimicrobial

The beta-lactam antibiotics are the most widely used group of antibiotics, which exert their effect by interfering with the structural crosslinking of peptidoglycans in bacterial cell walls. Over the past decades, a rapid increase in the number of beta-lactam-resistant clinical isolates is observed. Bacterial resistance to beta-lactam antibiotics can be achieved by any of the following strategies: producing inactivating enzymes called beta-lactamases, altering the beta-lactam targets of penicillin-binding proteins (PBPs), reducing transport of beta-lactams into the periplasmic space via changes in porins, and using the mechanisms for exclusion of beta-lactams by way of efflux pumps. Resistance may result from intrinsic properties of organisms, through gene mutations, and through plasmid- and transposon-specified genes.

Interactions and regulation (reference wiring, genes placed by orthology):
* HGP31_09740 [ampC] inhibits beta-Lactam antibiotics.
* beta-Lactam antibiotics inhibits HGP31_02270 [mrcA], mrdA, HGP31_26100 [ftsI] and HGP31_02710 [tolC] group (HGP31_02710 [tolC], HGP31_09065 [tolC], HGP31_04885 [oprM], HGP31_20400 [oprM]).

Genes:
* nagZ (HGP31_09440): beta-N-acetylhexosaminidase [K01207; EC 3.2.1.52]
* HGP31_09740: beta-lactamase [K01467; EC 3.5.2.6]
* HGP31_26100: penicillin-binding protein 2 [K03587; EC 3.4.16.4]
* HGP31_02270: penicillin-binding protein 1A [K05366; EC 2.4.99.28, 3.4.16.4]
* mrdA (HGP31_22260): penicillin-binding protein 2 [K05515; EC 3.4.16.4]
* mrdA (HGP31_27640): penicillin-binding protein 2 [K05515; EC 3.4.16.4]
* HGP31_02710: TolC family outer membrane protein [K12340]
* HGP31_09065: TolC family outer membrane protein [K12340]
* HGP31_04885: efflux transporter outer membrane subunit [K18139]
* HGP31_20400: efflux transporter outer membrane subunit [K18139]
